Aromatic Compounds Degradation, B Ketoadipate pathway in Bradyrhizobium lablabi GAS499
Subsystem of EMBL GEMs Bradyrhizobium lablabi GAS499, a genome-scale metabolic model of Bradyrhizobium lablabi GAS499. It holds 17 reactions and 15 genes.
The model file names no subsystems; reactions are grouped by the subsystem or pathway that their identifiers have in BiGG, VMH, KEGG or MetaCyc, so a group may be only a fragment of its pathway.

- ATP + Coenzyme A + Trans 4 Hydroxycinnamate -> AMP + Diphosphate + P coumaroyl CoA C30H38N7O18P3S1 in the cytosol. 4-Coumarate:Coa Ligase (AMP-Forming) (EC 6.2.1.12), encoded by WP_079538946.1.
- H2O + P coumaroyl CoA C30H38N7O18P3S1 -> Acetyl-CoA + 4-Hydroxybenzaldehyde in the cytosol. Enoyl CoA hydratasealdolase, no gene assigned.
- 4-Hydroxybenzoate + H+ + Nicotinamide adenine dinucleotide phosphate - reduced + O2 -> H2O + Nicotinamide adenine dinucleotide phosphate + 3,4-Dihydroxybenzoate in the cytosol. 4 hydroxybenzoate NADPHoxygen oxidoreductase  3 hydroxylating (EC 1.14.13.33), encoded by WP_079538955.1.
- O2 + 3,4-Dihydroxybenzoate -> 2 H+ + Cis,cis-Butadiene-1,2,4-tricarboxylate in the cytosol. Protocatechuate 3 4 dioxygenase (EC 1.13.11.3), encoded by WP_079539929.1 and WP_079539931.1.
- H+ + Cis,cis-Butadiene-1,2,4-tricarboxylate -> 4-Carboxymuconolactone in the cytosol. MUCCY kt (EC 5.5.1.2), no gene assigned.
- H+ + 4-Carboxymuconolactone -> CO2 + 5-Oxo-4,5-dihydrofuran-2-acetate in the cytosol. 4CMLCL kt (EC 4.1.1.44), encoded by WP_079542387.1.
- Mucolactone <-> 5-Oxo-4,5-dihydrofuran-2-acetate in the cytosol. Mucolactone isomerase (EC 5.3.3.4), no gene assigned.
- H2O + 5-Oxo-4,5-dihydrofuran-2-acetate -> H+ + 3-Oxoadipate in the cytosol. 3-oxoadipate enol-lactone hydrolase (EC 3.1.1.24), encoded by WP_079540095.1 or WP_079544848.1.
- H+ + Nicotinamide adenine dinucleotide - reduced + O2 + Benzoate -> Nicotinamide adenine dinucleotide + Cis-1,2-Dihydroxycyclohexa-3,5-diene-1-carboxylate in the cytosol. Benzoate 1,2-dioxygenase (EC 1.14.12.10), encoded by (WP_079539199.1 and WP_079539201.1) or (WP_079539197.1 and WP_079539199.1 and WP_079539201.1).
- Nicotinamide adenine dinucleotide + Cis-1,2-Dihydroxycyclohexa-3,5-diene-1-carboxylate -> CO2 + Nicotinamide adenine dinucleotide - reduced + Catechol in the cytosol. 1,2-dihydrodihydroxybenzoate dehydrogenase (EC 1.3.1.25), no gene assigned.
- O2 + Catechol -> 2 H+ + Cis,cis-Muconate in the cytosol. Catechol 1,2-dioxygenase; (EC 1.13.11.1), encoded by WP_079537624.1.
- H+ + Cis,cis-Muconate <-> Mucolactone in the cytosol. Muconate cycloisomerase (EC 5.5.1.1), encoded by WP_079537975.1.
- 3-Dehydroshikimate -> H2O + 3,4-Dihydroxybenzoate in the cytosol. Dehydroshikimate dehydratase (EC 4.2.1.118), encoded by WP_079540713.1.
- ATP + Coenzyme A + Ferulate -> AMP + Diphosphate + Feruloyl-CoA in the cytosol. Feruloyl coenzyme A synthetase  AMP forming (EC 6.2.1.34), encoded by WP_079538946.1.
- H2O + Feruloyl-CoA -> Acetyl-CoA + Vanillin in the cytosol. Enoyl coa hydratasealdolase (EC 4.1.2.41), no gene assigned.
- H2O + Nicotinamide adenine dinucleotide + Vanillin -> 2 H+ + Nicotinamide adenine dinucleotide - reduced + Vanillate in the cytosol. VanillinNAD oxidoreductase (EC 1.2.1.67), no gene assigned.
- H+ + Nicotinamide adenine dinucleotide - reduced + O2 + Vanillate -> Formaldehyde + H2O + Nicotinamide adenine dinucleotide + 3,4-Dihydroxybenzoate in the cytosol. Vanillateoxygen oxidoreductase  demethylating (EC 1.14.13.82), encoded by WP_079540671.1 and WP_079542686.1.

Genes: WP_079538946.1, WP_079542387.1, WP_079538955.1, WP_079539199.1, WP_079539201.1, WP_079539197.1, WP_079537624.1, WP_079540713.1, WP_079537975.1, WP_079540095.1, WP_079544848.1, WP_079539929.1, WP_079539931.1, WP_079540671.1, WP_079542686.1